One subsystem of EMBL GEMs Acinetobacter larvae BRTC 1, a genome-scale metabolic model of Acinetobacter larvae BRTC 1: 33 reactions and 29 genes.
The model file names no subsystems; reactions are grouped by the subsystem or pathway that their identifiers have in BiGG, VMH, KEGG or MetaCyc, so a group may be only a fragment of its pathway.

- H+ [cytosol] + 2 Chloride [periplasm] → 2 Chloride [cytosol] + H+ [periplasm]. Chloride transport out via proton antiport (2:1) (periplasm), no gene assigned.
- Cu2+ [periplasm] → Cu2+ [cytosol]. Copper transport in via permease (no H+), no gene assigned.
- Enterochelin + UDPglucose → H+ + UDP + Enterobactin monoglycosylated in the cytosol. Glycosyl transferase, no gene assigned.
- UDPglucose + Enterobactin monoglycosylated → H+ + UDP + Salmochelin-S4 in the cytosol. Glycosyl transferase, no gene assigned.
- Reduced FMN + Isethionic acid + O2 → FMN + Glycolaldehyde + H+ + H2O + Sulfite in the cytosol. FMNH2-dependent monooxygenase (EC 1.14.14.5), encoded by WP_067551148.1.
- Reduced FMN + Methanesulfonate + O2 → Formaldehyde + FMN + H+ + H2O + Sulfite in the cytosol. FMNH2-dependent monooxygenase (methanesulfonate) (EC 1.14.14.5), encoded by WP_067551148.1.
- Ethanesulfonate + Reduced FMN + O2 → Acetaldehyde + FMN + H+ + H2O + Sulfite in the cytosol. FMNH2-dependent monooxygenase (ethanesulfonate), encoded by WP_067551148.1.
- Butanesulfonate + Reduced FMN + O2 → Butanal + FMN + H+ + H2O + Sulfite in the cytosol. FMNH2-dependent monooxygenase (butanesulfonate) (EC 1.14.14.5), encoded by WP_067551148.1.
- Reduced FMN + O2 + Sulfoacetate → FMN + Glyoxylate + H+ + H2O + Sulfite in the cytosol. FMNH2-dependent monooxygenase (sulfoacetate), encoded by WP_067551148.1.
- ATP [cytosol] + H2O [cytosol] + Fe2+ [periplasm] → ADP [cytosol] + Fe2+ [cytosol] + H+ [cytosol] + Phosphate [cytosol]. Iron (II) transport via ABC system (periplasm), encoded by WP_067556611.1 or WP_067558881.1.
- Enterochelin [periplasm] + H+ [periplasm] → H+ [cytosol] + Enterochelin [extracellular space]. Enterochelin transport (secretion periplasm), encoded by WP_099092606.1.
- Magnesium [periplasm] → Magnesium [cytosol]. Magnesium (+2) transport in via diffusion, encoded by WP_067551915.1.
- ATP [cytosol] + H2O [cytosol] + Magnesium [periplasm] → ADP [cytosol] + H+ [cytosol] + Magnesium [cytosol] + Phosphate [cytosol]. Magnesium (Mg+2) ABC transporter (ubtake, periplasm) (EC 3.6.3.2), encoded by WP_067553469.1 or WP_067554779.1.
- Mn2+ [cytosol] + H+ [periplasm] → H+ [cytosol] + Mn2+ [periplasm]. Manganese (Mn+2) transport out via proton antiport (periplasm), encoded by WP_081408734.1.
- ATP [cytosol] + H2O [cytosol] + Molybdate [periplasm] → ADP [cytosol] + H+ [cytosol] + Molybdate [cytosol] + Phosphate [cytosol]. Molybdate transport via ABC system (periplasm) (EC 3.6.3.29), encoded by (WP_067555270.1 and WP_067555276.1 and WP_099092666.1) or (WP_067553079.1 and WP_067553082.1 and WP_067553084.1 and WP_067557827.1).
- Sodium [cytosol] + H+ [periplasm] → H+ [cytosol] + Sodium [periplasm]. Sodium transport out via proton antiport (cytoplasm to periplasm), encoded by WP_067553161.1 or WP_067557548.1.
- Ammonium [periplasm] ⇌ Ammonium [cytosol]. Ammonia reversible transport (periplasm), encoded by WP_067558330.1 (can also be spontaneous).
- Nitrite [cytosol] + Nitrate [periplasm] → Nitrate [cytosol] + Nitrite [periplasm]. Nitrate transport in via nitrite antiport (periplasm), no gene assigned.
- Nitric oxide [periplasm] ⇌ Nitric oxide [cytosol]. NO transport (diffusion), spontaneous (no gene).
- O2 [periplasm] ⇌ O2 [cytosol]. O2 transport via diffusion (periplasm), spontaneous (no gene).
- H+ [periplasm] + Phosphate [periplasm] ⇌ H+ [cytosol] + Phosphate [cytosol]. Phosphate reversible transport via symport (periplasm), encoded by WP_067552746.1.
- H+ [periplasm] + Salmochelin-S4 [periplasm] → H+ [cytosol] + Salmochelin-S4 [extracellular space]. Salmochelin S4 transport secretion periplasm, no gene assigned.
- ATP [cytosol] + H2O [cytosol] + Sulfate [periplasm] → ADP [cytosol] + H+ [cytosol] + Phosphate [cytosol] + Sulfate [cytosol]. Sulfate transport via ABC system (periplasm) (EC 3.6.3.25), encoded by (WP_067555270.1 and WP_067555276.1 and WP_099092666.1) or (WP_067553079.1 and WP_067553082.1 and WP_067553084.1 and WP_067553088.1) or (WP_067553079.1 and WP_067553082.1 and WP_067553084.1 and WP_067557827.1).
- ATP [cytosol] + H2O [cytosol] + Thiosulfate [periplasm] → ADP [cytosol] + H+ [cytosol] + Phosphate [cytosol] + Thiosulfate [cytosol]. Thiosulfate transport via ABC system (periplasm) (EC 3.6.3.25), encoded by (WP_067553079.1 and WP_067553082.1 and WP_067553084.1 and WP_067553088.1) or (WP_067553079.1 and WP_067553082.1 and WP_067553084.1 and WP_067557827.1).
- Co2+ [cytosol] + H+ [periplasm] → H+ [cytosol] + Co2+ [periplasm]. Cobalt (Co+2) transport out via proton antiport (periplasm), encoded by WP_081408734.1.
- Co2+ [periplasm] → Co2+ [cytosol]. Cobalt transport in via permease (no H+), encoded by WP_067551915.1.
- ATP [cytosol] + H2O [cytosol] + Potassium [periplasm] → ADP [cytosol] + H+ [cytosol] + Potassium [cytosol] + Phosphate [cytosol]. Potassium ABC transporter (periplasm) (EC 3.6.3.12), encoded by WP_067554064.1 and WP_067554067.1 and WP_081408646.1.
- Potassium [cytosol] + H+ [periplasm] → H+ [cytosol] + Potassium [periplasm]. Potassium transport out via proton antiport (periplasm), encoded by WP_067551744.1 or WP_067557548.1 or WP_067557765.1.
- H+ [periplasm] + Potassium [periplasm] → H+ [cytosol] + Potassium [cytosol]. Potassium transport in via proton symport (periplasm), encoded by WP_067551547.1.
- Nickel [cytosol] + H+ [periplasm] → H+ [cytosol] + Nickel [periplasm]. Nickle (Ni+2) transport out via proton antiport (periplasm), encoded by WP_081408734.1.
- Nickel [periplasm] → Nickel [cytosol]. Nickel (+2) transport in via permease (no H+), encoded by WP_067551915.1.
- Zinc [cytosol] + H+ [periplasm] → H+ [cytosol] + Zinc [periplasm]. Zinc (Zn+2) transport out via proton antiport (periplasm), encoded by WP_081408734.1.
- ATP [cytosol] + H2O [cytosol] + Zinc [periplasm] → ADP [cytosol] + H+ [cytosol] + Phosphate [cytosol] + Zinc [cytosol]. Zinc (Zn+2) transport via ABC system (periplasm) (EC 3.6.3.5), encoded by WP_067551469.1 and WP_067551478.1 and WP_099092649.1.

Genes: WP_081408734.1, WP_067551915.1, WP_067551148.1, WP_067556611.1, WP_067558881.1, WP_099092606.1, WP_067554064.1, WP_067554067.1, WP_081408646.1, WP_067551547.1, WP_067551744.1, WP_067557548.1, WP_067557765.1, WP_067553469.1, WP_067554779.1, WP_067555270.1, WP_067555276.1, WP_099092666.1, WP_067553079.1, WP_067553082.1, WP_067553084.1, WP_067557827.1, WP_067553161.1, WP_067558330.1, WP_067552746.1, WP_067553088.1, WP_067551469.1, WP_067551478.1, WP_099092649.1

Subsystem: Inorganic Ion Transport and Metabolism